293424.15 (emmamglass/bacterialvaginosis_interactions): Terpenoid backbone biosynthesis
Organism: uncultured Gardnerella sp.
4 reactions and 4 genes.
The model file names no subsystems; reactions are grouped by the subsystem or pathway that their identifiers have in BiGG, VMH, KEGG or MetaCyc, so a group may be only a fragment of its pathway.
Gene identifiers with a prefix, such as gva:HMPREF0424_0313, appear to be sequence matches in KEGG and can belong to other species.

reaction | equation | compartment | EC | gene rule | PMID
Atp:(R)-5-Diphosphomevalonate Carboxy-Lyase (Adding Atp; Isopentenyl-Diphosphate-Forming) | 5-diphosphomevalonate + ATP -> Isopentenyldiphosphate + CO2 + ADP + Phosphate | cytosol | 4.1.1.33 | gva:HMPREF0424_0313 | -
Di-Trans,Poly-Cis-Decaprenyl-Diphosphate:Isopentenyl-Diphosphate | trans,trans,cis-Geranylgeranyl diphosphate + 7 Isopentenyldiphosphate -> 7 PPi + 7 H+ + Bactoprenyl diphosphate | cytosol | 2.5.1.31 | gvg:HMPREF0421_20508 | -
Isopentenylpyrophosphate Isomerase | Isopentenyldiphosphate <-> DMAPP | cytosol | 5.3.3.2 | gva:HMPREF0424_0314 | -
Hydroxymethylglutaryl-Coa Reductase | Mevalonic acid + 2 NAD + CoA <-> 2 NADH + 2 H+ + HMG-CoA | cytosol | 1.1.1.88 | gva:HMPREF0424_0360 | -